L-tyrosine biosynthesis in Gulosibacter chungangensis

Class: Amino-acid biosynthesis. Proteins placed by automatic annotation (unreviewed entries).

Sub-pathway: (4-hydroxyphenyl)pyruvate from prephenate (NAD(+) route)
Step 1 of 1: prephenate dehydrogenase (EC 1.3.1.12). Genes: F8O05_03510 (A0A7J5BCW2)
  prephenate + NAD(+) = 3-(4-hydroxyphenyl)pyruvate + CO2 + NADH [RHEA:13869]
